Regulon: LOC103320776 targets
Species: Prunus mume
Database: PlantRegMap
Product: Dof-type zinc finger DNA-binding family protein
Method: promoter motif matches that lie in conserved elements or pass the FunTFBS conservation filter

Targets with a functional binding site (FunTFBS) (246):
LOC103318628 LOC103318636 LOC103318641 LOC103318798 LOC103318830 LOC103319121 LOC103319211 LOC103319413 LOC103319429 LOC103319485 LOC103319500 LOC103319544 LOC103319598 LOC103319686 LOC103319744 LOC103319813 LOC103319938 LOC103320080 LOC103320201 LOC103320416 LOC103320437 LOC103320592 LOC103320652 LOC103320738 LOC103320767
LOC103320800 LOC103320861 LOC103320928 LOC103321236 LOC103321450 LOC103321524 LOC103321728 LOC103321957 LOC103322000 LOC103322005 LOC103322118 LOC103322158 LOC103322176 LOC103322472 LOC103322570 LOC103322686 LOC103322802 LOC103322821 LOC103322848 LOC103322970 LOC103322973 LOC103323263 LOC103323280 LOC103323355 LOC103323445
LOC103323526 LOC103323625 LOC103323648 LOC103323654 LOC103323726 LOC103323820 LOC103324119 LOC103324166 LOC103324226 LOC103324243 LOC103324343 LOC103324476 LOC103324678 LOC103324686 LOC103324796 LOC103325028 LOC103325194 LOC103325436 LOC103325578 LOC103325842 LOC103325867 LOC103325960 LOC103326116 LOC103326323 LOC103326520
LOC103326703 LOC103326733 LOC103327285 LOC103327331 LOC103327366 LOC103327579 LOC103327639 LOC103327815 LOC103327899 LOC103328017 LOC103328026 LOC103328027 LOC103328107 LOC103328155 LOC103328241 LOC103328308 LOC103328323 LOC103328424 LOC103328534 LOC103328572 LOC103329155 LOC103329156 LOC103329191 LOC103329196 LOC103329205
LOC103329345 LOC103329424 LOC103329818 LOC103329848 LOC103329869 LOC103329914 LOC103329918 LOC103330225 LOC103330255 LOC103330299 LOC103330381 LOC103330447 LOC103330879 LOC103331037 LOC103331200 LOC103331267 LOC103331730 LOC103331853 LOC103331928 LOC103332065 LOC103332074 LOC103332160 LOC103332766 LOC103332871 LOC103332902
LOC103332918 LOC103332988 LOC103333053 LOC103333342 LOC103333467 LOC103333717 LOC103333815 LOC103334183 LOC103334365 LOC103334414 LOC103334461 LOC103334688 LOC103334703 LOC103334824 LOC103334842 LOC103334951 LOC103335336 LOC103335392 LOC103335394 LOC103335410 LOC103335531 LOC103335645 LOC103335704 LOC103335749 LOC103335987
LOC103336133 LOC103336640 LOC103336686 LOC103336829 LOC103336839 LOC103336921 LOC103336922 LOC103337052 LOC103337075 LOC103337121 LOC103337147 LOC103337202 LOC103337271 LOC103337343 LOC103337377 LOC103337547 LOC103337709 LOC103337888 LOC103338055 LOC103338083 LOC103338447 LOC103338509 LOC103338566 LOC103338569 LOC103338573
LOC103338579 LOC103338670 LOC103338830 LOC103338862 LOC103338863 LOC103338920 LOC103339083 LOC103339393 LOC103339409 LOC103339438 LOC103339475 LOC103339700 LOC103339818 LOC103339828 LOC103340163 LOC103340171 LOC103340189 LOC103340214 LOC103340452 LOC103340458 LOC103340573 LOC103340609 LOC103340643 LOC103340676 LOC103340761
LOC103340771 LOC103340877 LOC103340886 LOC103341221 LOC103341244 LOC103341261 LOC103341290 LOC103341291 LOC103341512 LOC103341524 LOC103341703 LOC103341808 LOC103341835 LOC103342126 LOC103342145 LOC103342219 LOC103342400 LOC103342470 LOC103342590 LOC103342715 LOC103342717 LOC103342811 LOC103342863 LOC103342924 LOC103343609
LOC103343787 LOC103343848 LOC103343850 LOC103344604 LOC103344673 LOC103344705 LOC107880400 LOC107880502 LOC107880786 LOC107880798 LOC107880971 LOC107880995 LOC107881603 LOC107881978 TRNAA-UGC TRNAE-UUC TRNAG-CCC TRNAG-GCC TRNAR-UCG TRNAT-AGU TRNAW-CCA

Targets with a motif in a conserved element (1021):
LOC103337082, LOC103328818, LOC103337555, LOC103344651, rps18, LOC103327698, LOC103324641, LOC103325310, LOC103333864, LOC103339124, LOC103328890, LOC103337183, LOC103336542, LOC103337281, LOC103332875, LOC103318691, LOC103322109, LOC103340685, LOC103333609, LOC103327024, LOC103335076, LOC103322462, LOC103341356, LOC103318926, LOC103329705,
rps2, LOC103332104, LOC103340326, LOC103337466, LOC103334031, LOC103341440, LOC107881220, LOC103320225, LOC103337592, LOC103333158, LOC103322231, LOC103337639, LOC103323242, LOC103324394, LOC103338516, LOC103323330, LOC103325969, LOC103320359, LOC103339560, LOC103321516, LOC103338709, LOC103335966, LOC103339580, LOC103344575, LOC103335100,
LOC103318801, LOC103330388, LOC103325720, LOC103341236, LOC103324315, TRNAL-AAG, LOC103339735, LOC103324986, LOC103331543, LOC103338297, LOC103327540, LOC103341592, LOC103319634, LOC103332149, LOC103333854, LOC103338232, LOC103340582, LOC103338648, LOC103320514, LOC103318840, LOC103318704, LOC103332080, LOC103340312, LOC103341458, LOC103321456,
LOC103336545, LOC103344654, LOC103329586, LOC103325022, LOC107881168, LOC103341334, LOC103331979, LOC103338454, LOC103327076, LOC103321802, LOC103325304, LOC103340396, LOC103334316, LOC103321356, LOC103338777, LOC103324231, LOC103340401, LOC103329813, LOC103320679, LOC103334852, LOC103341546, LOC103319138, LOC103320568, LOC103337399, LOC103332081,
LOC103321157, LOC103329649, LOC103330123, LOC103333822, LOC103334851, LOC103327368, LOC103337781, LOC103323572, LOC103343785, LOC103324064, LOC103327888, LOC103325303, LOC103341584, LOC103321284, LOC103338311, LOC103320960, LOC107880932, LOC103324060, LOC103326956, LOC103335557, LOC103322793, LOC103323970, LOC103321283, LOC103320774, LOC103340160,
LOC103341131, LOC103336679, LOC103332399, LOC103318717, LOC103343872, LOC103335286, LOC103340005, LOC107880281, LOC103331072, LOC103341343, LOC103318690, LOC103335030, LOC103321634, LOC103320951, LOC103324598, LOC103324223, LOC103326281, LOC103340820, LOC103328703, LOC103325439, LOC103334022, LOC103321105, LOC103342404, LOC103337750, LOC103331550,
LOC103336552, LOC103342825, LOC103321833, LOC103333943, LOC103339155, LOC103339756, LOC103335615, LOC103321345, LOC103334764, LOC103344646, LOC103330275, LOC103321179, LOC107880962, LOC103323819, LOC103339406, LOC103337316, LOC103340831, LOC103332538, LOC103323942, LOC103326015, LOC107880812, LOC103330578, LOC103333851, LOC103318931, LOC103332060,
LOC103332327, LOC103332734, LOC103342904, LOC103321759, LOC103337101, LOC103324379, LOC103336535, LOC103335894, LOC103342340, LOC103320523, LOC103323375, LOC103321433, LOC103323600, LOC103326844, LOC103320379, LOC103330076, LOC103325168, LOC103341001, LOC103325252, LOC103322081, LOC103332436, LOC103327356, LOC103341558, LOC103329100, LOC103318696,
LOC103336223, LOC103332136, LOC103329390, LOC103335181, LOC103337185, LOC103335862, LOC103340114, LOC103321329, LOC103338122, LOC103327949, LOC103339973, TRNAS-CGA, LOC103320258, LOC103334500, LOC103336705, LOC103342617, trnG-GCC, LOC103342713, trnI-GAU, LOC103344659, trnR-ACG, LOC103327275, clpP, LOC103335466, LOC103320983,
LOC103335223, LOC103333939, LOC103331529, LOC103322903, LOC103324909, LOC103325832, LOC103325785, LOC103336097, LOC103321448, LOC103321079, LOC103322112, LOC107880103, LOC103334065, LOC103320131, LOC103324910, LOC103329266, LOC103326330, LOC103332139, LOC103340805, LOC103334016, LOC103331026, LOC103322534, LOC103321788, LOC103329877, LOC103343627,
LOC103332455, LOC103328582, LOC103340872, LOC103329343, LOC103334669, LOC103331156, LOC103334353, LOC103329575, LOC103332953, LOC103336777, LOC103342950, LOC103337814, LOC103320721, LOC103319310, LOC103340247, LOC103333620, LOC103325286, LOC103332275, LOC103337195, LOC103339236, LOC103330420, LOC103333139, LOC103338902, LOC103341822, LOC103330164,
LOC103334029, LOC107882017, LOC103336973, LOC103323193, LOC103323932, LOC103322795, LOC103344553, LOC103331794, LOC103334527, LOC103322959, LOC103329397, LOC103320666, LOC103339235, LOC103338896, LOC103338981, LOC103330672, LOC103331071, LOC103338118, LOC103327675, LOC103329258, LOC103343325, LOC103337460, LOC103330067, LOC103340680, LOC103327691,
LOC103337857, LOC103320064, LOC103343201, LOC103341615, LOC103322298, LOC103323623, LOC103336202, LOC103340228, LOC103319983, LOC103338817, LOC103329246, TRNAR-ACG, LOC103325903, LOC103336876, LOC103324360, LOC103324327, LOC103326458, LOC103341141, LOC103339819, LOC103328443, LOC103330754, LOC103334997, LOC103330311, LOC103321323, LOC103329852,
LOC103341139, LOC103321470, LOC103324061, LOC103323629, LOC103341166, LOC103337557, LOC107881601, LOC107880512, LOC103331558, LOC103325497, LOC103342050, LOC103341591, LOC103323444, LOC103342689, LOC103323831, LOC103340045, LOC103332997, LOC103342297, LOC103333517, psaJ, LOC103338882, LOC103338756, LOC103320399, LOC103331384, LOC103322980,
LOC103321770, LOC103341977, LOC103329503, LOC103325516, LOC103336394, LOC103342143, LOC103325602, LOC103331498, LOC103326356, LOC103318750, LOC103335222, LOC103325851, LOC103333795, LOC103325014, LOC103340914, LOC103330342, LOC107881362, LOC103323133, LOC103339936, LOC103342398, LOC103320974, LOC103344639, LOC103321180, LOC103321016, LOC103319467,
LOC103326739, LOC103340898, LOC103326189, trnP-UGG, LOC103330499, LOC103333953, LOC103334190, LOC103323666, LOC103322102, LOC103338821, LOC103339333, LOC103330517, LOC103332665, LOC103325183, trnW-CCA, LOC103325450, LOC103336927, LOC103336906, LOC103319041, LOC103338971, LOC103336622, LOC103332230, LOC103340071, LOC103340572, LOC103339156,
LOC103318855, LOC103329742, LOC103333415, LOC103321227, LOC103318883, LOC103322849, LOC103319698, LOC103330056, LOC103339012, LOC103344380, LOC103323909, LOC103328372, trnS-GCU, LOC103319785, LOC103342273, LOC103328539, LOC103323007, LOC107881906, LOC103319433, LOC103319848, LOC103335296, LOC103334127, LOC103340264, LOC103334093, LOC103321297,
LOC103318695, LOC103318788, LOC103336439, LOC103333540, LOC103336443, LOC103325167, LOC103324425, LOC103319214, LOC103331115, LOC103322292, LOC103340764, LOC103338399, LOC103341577, LOC103342471, LOC103323128, LOC103340272, LOC103323191, LOC103335249, LOC103330313, LOC103326377, LOC103323498, LOC103329528, LOC107880721, LOC103321789, LOC103328094,
LOC103337459, LOC103332261, LOC103327268, LOC103329434, LOC103341338, LOC103333979, LOC107880769, LOC103327336, LOC103333455, LOC103319695, LOC103330377, rpl33, LOC103320542, LOC103340042, LOC103334348, LOC103332797, LOC103322105, LOC103338697, LOC103338582, LOC107880440, LOC103321050, LOC103344178, LOC103320096, LOC103342138, LOC103319496,
LOC103334563, LOC103341564, LOC103329284, LOC103318782, LOC103338629, LOC103339958, LOC103321274, LOC103332860, LOC103341051, LOC103340885, LOC103343629, LOC103325320, LOC103336886, LOC103344487, LOC103340473, LOC103326813, LOC103319973, LOC103330016, LOC103326801, LOC103323064, LOC103333584, LOC103334693, LOC103329370, LOC103320483, LOC103332597,
LOC103342528, LOC103319950, LOC103338562, LOC103324390, LOC103336506, LOC103334499, LOC103326270, ndhB, LOC103340162, LOC103332925, LOC103320473, LOC103322966, LOC103319862, LOC103342988, LOC107880637, LOC103340947, LOC103319184, LOC107881491, LOC103335889, LOC103342344, LOC103339785, LOC103331982, LOC103340098, LOC103329517, LOC103339829,
LOC103321172, LOC107880543, LOC107881347, LOC103337937, LOC103339717, LOC103330618, LOC103320191, LOC103330831, LOC103321897, LOC103328146, LOC103332872, LOC103328758, LOC103330351, LOC103342853, LOC103320166, LOC103336320, rpl22, LOC103340277, LOC103341684, LOC103332895, LOC103333564, LOC103337373, LOC103342808, LOC103338450, LOC103329415,
LOC103323132, LOC103338877, LOC103327590, LOC103321534, LOC103338421, LOC103324011, LOC103318924, LOC103319199, LOC103343062, LOC103333217, LOC103324051, LOC103330098, LOC103342793, LOC103324196, LOC103336446, LOC103336491, LOC103326845, LOC103344627, LOC103324395, LOC103329724, LOC103341344, LOC103335553, LOC103336415, LOC103320973, LOC103330854,
LOC103328243, LOC103342051, LOC103320668, LOC103335673, LOC103326188, LOC103342706, LOC103326842, LOC103337237, LOC103328043, LOC103327688, LOC103337402, LOC107881240, LOC103341433, LOC103323496, LOC103336814, LOC103339904, LOC103341970, LOC103332779, LOC103329507, LOC103324007, LOC103319180, LOC103338900, LOC103339887, LOC103321134, LOC103335457,
LOC103334920, LOC103325813, LOC103333388, LOC103332768, LOC103332967, LOC103341441, LOC103325506, LOC103323363, LOC103331365, LOC103320052, LOC103335170, LOC103331322, LOC103329297, LOC103327153, LOC103338624, LOC103332807, LOC103341354, LOC107880927, LOC103327960, LOC103329885, LOC103338550, LOC103340912, LOC103336674, LOC103338622, LOC103321799,
LOC107880538, LOC103336004, LOC103333051, LOC103329326, LOC103323396, LOC103325950, LOC103328480, LOC103334056, LOC103338680, LOC103338607, LOC103339803, LOC103336817, LOC103338187, LOC103330270, LOC103320366, LOC103332995, LOC103338465, LOC103343774, LOC103338123, LOC103326743, LOC107880823, LOC103331809, LOC103338158, LOC103320317, LOC103325679,
LOC103326608, LOC103323714, LOC103325946, LOC103333909, LOC103341357, LOC103323076, LOC103343373, LOC103325075, LOC103320176, LOC103333093, LOC103337477, LOC103325934, LOC103322391, LOC103338287, LOC103344513, LOC103327912, LOC103330394, LOC103332708, LOC103330423, LOC103334218, LOC103324660, LOC103332148, LOC103342265, LOC103334742, LOC103322949,
LOC107881732, LOC103321773, LOC103334111, LOC103328096, LOC103343702, LOC103336226, LOC103332161, LOC103338774, LOC103333196, LOC107880944, LOC103336199, LOC103338704, LOC103325072, LOC103319924, LOC103324618, LOC103337432, LOC103320417, LOC103333917, LOC103334118, LOC103324630, LOC103321327, LOC103342146, LOC103323674, LOC103338101, LOC103335540,
LOC103336578, LOC103323630, LOC103329941, LOC103332984, LOC103338805, LOC103336842, LOC103332488, LOC103328342, LOC103325025, LOC103340022, LOC103343792, LOC103321899, LOC103341169, LOC103325425, LOC103327415, LOC103335409, LOC103337749, TRNAD-GUC, LOC103323938, LOC103340540, LOC103333122, LOC103337113, LOC103332312, LOC103330003, LOC103330926,
LOC103325415, LOC103342895, LOC103331620, LOC103342974, LOC103328184, LOC103332711, LOC103339705, LOC103321210, LOC103331661, LOC103335922, LOC103334836, LOC103321557, LOC103327642, LOC103327655, LOC103326876, LOC103326079, LOC103325428, LOC103342232, LOC103333903, LOC103340492, LOC103329791, LOC103336878, LOC103326933, LOC103323022, LOC103330466,
LOC103333677, LOC103332182, LOC103332402, LOC103328123, LOC103339348, LOC103321096, LOC103330541, LOC103339104, LOC107880240, LOC103327928, LOC103323915, LOC103330320, LOC103327077, LOC103337297, LOC103339616, LOC103339962, LOC103320637, LOC103327087, LOC103320352, LOC103333466, LOC103338275, LOC103333577, LOC103340584, LOC103336511, LOC103329781,
LOC103338625, LOC103332931, LOC103331696, LOC103333758, LOC103319314, LOC103331688, LOC103333539, LOC103339722, LOC103321040, LOC103325810, LOC103336840, LOC103337468, LOC103343626, LOC103319778, LOC103332541, LOC103333493, LOC103340387, LOC103329901, LOC103333694, LOC103319239, LOC103326937, LOC103323762, LOC103337383, LOC107881729, LOC103343025,
LOC103337199, LOC103331295, LOC103319130, LOC103343484, LOC103333680, LOC103318808, LOC103341804, LOC103338092, LOC103320968, LOC103324389, LOC103331882, LOC103339308, LOC103320596, LOC103338593, LOC103337530, LOC103321933, LOC103332110, LOC103327363, LOC103332777, LOC103324382, LOC103320854, LOC103330566, LOC103328248, LOC103324691, LOC103326809,
LOC103320954, LOC103335707, LOC103321515, LOC103327113, LOC103333507, LOC103337602, LOC103338320, LOC103319978, LOC103336782, LOC103334935, LOC103321731, LOC103319798, LOC103324308, LOC103328321, LOC103323941, LOC103319746, LOC103334523, LOC103341641, LOC103329422, LOC103320020, LOC103344674, rps12, LOC103320300, LOC103342559, LOC103327236,
LOC103329592, LOC103327468, LOC103320279, LOC103331851, LOC103326461, LOC103341650, LOC103332466, LOC103322917, LOC103328981, LOC103336324, LOC103337357, LOC103324030, LOC103342042, LOC103338581, LOC103326313, LOC103319105, LOC103340442, LOC103342915, LOC103334542, LOC103322609, LOC103334132, LOC103343166, LOC103318720, LOC103342606, LOC103328873,
LOC103341728, LOC103319013, LOC103330254, LOC103318698, LOC107880511, LOC103325606, LOC103331984, LOC103340550, LOC103329291, LOC103320325, LOC103328021, LOC103338302, LOC103323715, LOC103322841, LOC103340004, LOC103338548, LOC103319856, LOC103321095, LOC103324303, LOC103330978, LOC103323969, LOC103327327, LOC103340357, LOC103326792, TRNAQ-CUG,
LOC103333264, LOC103344666, LOC103337988, LOC103340134, LOC103334717, LOC103337057, LOC103329889, LOC103319873, LOC103331242, LOC103332887, LOC103337272, LOC103321526, LOC103326184, LOC103340739, LOC103336225, LOC103330877, LOC103332243, TRNAP-AGG, LOC103326259, LOC103328648, LOC103324651, LOC103343683, LOC103343111, LOC103325818, LOC103342792,
LOC103322092, LOC103324640, LOC103323608, LOC103338852, LOC103324991, TRNAF-GAA, LOC103329004, LOC103334077, LOC103321128, LOC103321562, LOC103327729, LOC103330518, LOC103318614, LOC103320021, LOC103332001, LOC103338673, LOC103343355, LOC103332899, LOC103338585, LOC103344520, LOC103322734, LOC103321556, LOC103330111, LOC103333495, LOC103331525,
LOC103333619, LOC103331901, LOC103320727, LOC103340823, LOC103332329, LOC103327750, LOC103341759, LOC103330415, LOC103328326, LOC107881897, LOC103338749, LOC103337884, LOC107880071, LOC103321202, LOC103330412, LOC103342609, LOC103343883, LOC103328019, LOC103325869, LOC103324587, LOC103332157, LOC103320273, LOC103320283, LOC103340037, LOC103334714,
LOC103334561, LOC103320594, LOC103338514, LOC103327402, LOC103343026, LOC103318745, LOC103344485, LOC103344536, LOC103334073, LOC103319078, LOC103321265, psbT, LOC103343549, LOC103319712, LOC103320023, LOC103339096, LOC103338637, LOC103323973, LOC103338881, LOC103335960, LOC103343666, LOC103341999, LOC103319724, LOC103337059, rps19,
LOC103327387, LOC103325552, LOC103329695, LOC103329325, LOC103320929, LOC103325745, LOC103323442, LOC103329850, LOC103340741, LOC103332443, psbB, LOC103327194, LOC103325547, LOC103323215, LOC103331496, LOC103331280, LOC103341339, LOC103328336, LOC103336240, LOC103320478, LOC103329045
